# bupranolol drug pathway

Organism: Rattus rattus
Source: Rat Genome Database Pathway Ontology annotations
Evidence codes: ISO sequence orthology

The pharmacokinetics and pharmacodynamics pathway of buoranolol - a non-selective adrenergic beta receptor blocker, used for the treatment of hypertension and other cardiovascular conditions. Genetic variations can result in changes in drug availability and can cause differences in the response of the organism to the drug.

Genes annotated directly: ISO from SMPDB (52):
Abcc8 Abcc9 Adrb1 Agtr1 Atp1a1 Atp1a3 Atp1b1 Atp1b2 Atp1b3 Atp1b4 Atp2a2 Cacna1c Cacna1g Cacna1h Cacna2d2 Cacnb1 Chrm2 Dlg1 Fxyd2 Hcn4 Itpr1 Kcna5 Kcnd3 Kcne1 Kcne2
Kcnh2 Kcnip2 Kcnj11 Kcnj2 Kcnj3 Kcnj5 Kcnj8 Kcnk1 Mylk Plcb1 Pln Prkaca Prkar1a Ryr2 Scn5a Slc8a1 Snta1 Sntb1 Sntb2 Tnnc1 Tnnc2 Tnni2 Tnni3 Tnnt1 Tnnt3
Tpm1 Tpm2

Identifier: PW:0002134
Parent terms: is a adrenergic beta receptor non-selective antagonist drug pathway
Child terms with annotated genes: bupranolol pharmacodynamics pathway (52)
